EMBL GEMs Sharpea azabuensis DSM 18934: Murein Recycling
Organism: Sharpea azabuensis DSM 18934
12 reactions and 4 genes.
The model file names no subsystems; reactions are grouped by the subsystem or pathway that their identifiers have in BiGG, VMH, KEGG or MetaCyc, so a group may be only a fragment of its pathway.

- H2O + Two disacharide linked murein units, pentapeptide corsslinked tripeptide (A2pm->A2pm) (middle of chain) → Two linked disacharide pentapeptide and tripeptide murein units (uncrosslinked, middle of chain) in the periplasm. Murein L,D-endopeptidase (murein5px3p) (periplasm), encoded by yfmF [WP_033161759_1].
- Two linked disacharide tetrapeptide and tripeptide murein units (uncrosslinked, middle of chain) → N-Acetyl-D-glucosamine(anhydrous)N-Acetylmuramyl-tripeptide + N-Acetyl-D-glucosamine(anhydrous)N-Acetylmuramyl-tetrapeptide in the periplasm. Murein lytic transglycosylase (murein4p3p) (periplasm), no gene assigned.
- N-Acetyl-D-glucosamine(anhydrous)N-Acetylmuramyl-tripeptide + H2O → L-alanine-D-glutamate-meso-2,6-diaminoheptanedioate + N-Acetyl-D-glucosamine(anhydrous)N-Acetylmuramic acid in the periplasm. N-Acetyl-D-glucosamine(anhydrous)N-Acetylmuramyl-tripeptide amidase (periplasm), encoded by T529_RS12650 [WP_051646966_1].
- ATP [cytosol] + H2O [cytosol] + L-alanine-D-glutamate-meso-2,6-diaminoheptanedioate [periplasm] → L-alanine-D-glutamate-meso-2,6-diaminoheptanedioate [cytosol] + ADP [cytosol] + H+ [cytosol] + Phosphate [cytosol]. Tripeptide (LalaDgluMdap) transport via ABC system (periplasm), no gene assigned.
- L-alanine-D-glutamate-meso-2,6-diaminoheptanedioate + H2O → Meso-2,6-Diaminoheptanedioate + L-alanine-D-glutamate in the cytosol. L-alanyl-gamma-D-glutamyl-meso-diaminopimelate hydrolase, no gene assigned.
- L-alanine-D-glutamate ⇌ L-alanine-L-glutamate in the cytosol. L-alanyl-gamma-glutamate epimerase (EC 5.1.1.20), no gene assigned.
- L-alanine-L-glutamate + H2O → L-Alanine + L-Glutamate in the cytosol. L-alanyl-gamma-L-glutamate peptidase (EC 3.4.13.18), encoded by pepD [WP_033163616_1].
- N-Acetyl-D-glucosamine(anhydrous)N-Acetylmuramic acid [periplasm] + H+ [periplasm] → N-Acetyl-D-glucosamine(anhydrous)N-Acetylmuramic acid [cytosol] + H+ [cytosol]. GlcNAc-anhMurNAc transport in via proton symport (periplasm), no gene assigned.
- N-Acetyl-D-glucosamine(anhydrous)N-Acetylmuramic acid + H2O → N-Acetyl-D-glucosamine + 1,6-anhydrous-N-Acetylmuramate in the cytosol. N-Acetyl-D-glucosamine(anhydrous)N-Acetylmuramyl beta -1,4-N-acetylglucosaminidase, no gene assigned.
- N-Acetyl-D-glucosamine + ATP → N-Acetyl-D-glucosamine 6-phosphate + ADP + H+ in the cytosol. N-acetylglucosamine kinase (EC 2.7.1.59), no gene assigned.
- 1,6-anhydrous-N-Acetylmuramate + ATP + H2O → N-acetylmuramate 6-phosphate + ADP + H+ in the cytosol. 1,6-anhydrous-N-Acetylmuramate kinase, encoded by anmK [WP_033161960_1].
- N-Acetyl-D-glucosamine(anhydrous)N-Acetylmuramyl-tetrapeptide + H2O → L-alanine-D-glutamate-meso-2,6-diaminoheptanedioate-D-alanine + N-Acetyl-D-glucosamine(anhydrous)N-Acetylmuramic acid in the periplasm. N-Acetyl-D-glucosamine(anhydrous)N-Acetylmuramyl-tetrapeptide amidase (periplasm), encoded by T529_RS12650 [WP_051646966_1].

Genes: T529_RS12650, anmK, pepD, yfmF